Fatty Acid Degradation in Desulfatiglans anilini DSM 4660
Subsystem of EMBL GEMs Desulfatiglans anilini DSM 4660, a genome-scale metabolic model of Desulfatiglans anilini DSM 4660. It holds 3 reactions and 8 genes.
The model file names no subsystems; reactions are grouped by the subsystem or pathway that their identifiers have in BiGG, VMH, KEGG or MetaCyc, so a group may be only a fragment of its pathway.

reaction | equation | compartment | EC | gene rule | PMID
ACOAD1: Acyl-CoA dehydrogenase (butanoyl-CoA) | Crotonoyl-CoA + H+ + Nicotinamide adenine dinucleotide - reduced => Butanoyl-CoA + Nicotinamide adenine dinucleotide | cytosol | 1.3.99.2 | WP_028320433.1 or WP_028321402.1 or WP_028321420.1 or WP_028321426.1 | -
ACOAD2: Acyl-CoA dehydrogenase (hexanoyl-CoA) | H+ + Trans-Hex-2-enoyl-CoA + Nicotinamide adenine dinucleotide - reduced => Hexanoyl-CoA (n-C6:0CoA) + Nicotinamide adenine dinucleotide | cytosol | 1.3.1.44 | WP_028321420.1 or WP_028321426.1 | -
FACOAL140: Fatty acid  CoA ligase  tetradecanoate | ATP + Coenzyme A + Tetradecanoate (n-C14:0) => AMP + Diphosphate + Tetradecanoyl-CoA (n-C14:0CoA) | cytosol | - | WP_028321831.1 or WP_028322105.1 or WP_028322756.1 or WP_051184932.1 | -